Organism: Lathyrus sativus

Inferred computationally, by protein orthology, from the curated rice pathway; names of forms and residue numbers follow that pathway's proteins.

Steps, following the curated links (steps without a link are placed after those that make their inputs):

Reaction 1: NADPH + L-Lys + alpha-ketoglutarate-----> SACN + H2O + NADP+
Inputs: 2OG [mitochondrial matrix] + L-Lys [mitochondrial matrix] + NADPH [mitochondrial matrix]
Outputs: H2O + NADP+ [mitochondrial matrix] + SACN [mitochondrial matrix]
Catalyst: gene-LATHSAT_LOCUS17274 [mitochondrion], saccharopine dehydrogenase (NADP+, L-lysine-forming) activity (EC 1.5.1.8)
Where:
  2OG = 2-oxoglutarate(2-)
  L-Lys = L-lysinium(1+)
  SACN = L-saccharopinate(1-)

Reaction 2: Saccharopine ---> 2-aminoadipate-6-semialdehyde
Inputs: H2O + SACN [plastid] + NAD+ [plastid stroma]
Outputs: 2-aminoadipate-6-semialdehyde [plastid] + L-Glu [plastid stroma] + NADH [plastid stroma]
Catalyst: gene-LATHSAT_LOCUS29074 [plastid], saccharopine dehydrogenase (NAD+, L-glutamate-forming) activity (EC 1.5.1.9)
Where:
  2-aminoadipate-6-semialdehyde = allysine
  L-Glu = L-glutamate(1-)

Reaction 3: 2-aminoadipate-6-semialdehyde + NAD + H2O ---> alpha-aminoadipate + NADH
Inputs: H2O + 2-aminoadipate-6-semialdehyde [mitochondrial matrix] + NAD+ [mitochondrial matrix]
Outputs: alpha-aminoadipate [mitochondrial matrix] + NADH [mitochondrial matrix]
Catalyst: gene-LATHSAT_LOCUS1783 [mitochondrial matrix], L-aminoadipate-semialdehyde dehydrogenase [NAD(P)+] activity (EC 1.2.1.31)
Where:
  alpha-aminoadipate = 2-aminoadipic acid

Reaction 4: 2-ketoadipate + lipoamide ---> S-glutaryldihydroliopamide + CO2
Inputs: 2-OA + LIPAM
Outputs: S-glutaryldihydrolipoamide + CO2
Takes place in: mitochondrial matrix
Catalyst: Homologues of 2-oxoglutarate dehydrogenase E1 component, oxoglutarate dehydrogenase (succinyl-transferring) activity (EC 1.2.4.2)
Where:
  2-OA = 2-oxoadipate(2-)
  LIPAM = lipoamide
  S-glutaryldihydrolipoamide = S(8)-glutaryldihydrolipoamide
  Homologues of 2-oxoglutarate dehydrogenase E1 component = any of gene-LATHSAT_LOCUS26662, gene-LATHSAT_LOCUS9951
Followed by: step 5

Reaction 5: S-glutaryldihydrolipoamide + succinyl-CoA ----> Glutaryl-CoA + S-succinyldihydrolipoamide
Inputs: S-glutaryldihydrolipoamide + SUCC-CoA
Outputs: S-succinyldihydrolipoamide + GL-CoA
Takes place in: mitochondrial matrix
Catalyst: gene-LATHSAT_LOCUS7986, dihydrolipoyllysine-residue succinyltransferase activity (EC 2.3.1.61)
Where:
  SUCC-CoA = succinyl-CoA(5-)
  S-succinyldihydrolipoamide = S(8)-succinyldihydrolipoamide
  GL-CoA = glutaryl-CoA(5-)

Genes (6): gene-LATHSAT_LOCUS17274, gene-LATHSAT_LOCUS1783, gene-LATHSAT_LOCUS26662, gene-LATHSAT_LOCUS29074, gene-LATHSAT_LOCUS7986, gene-LATHSAT_LOCUS9951

These steps make up the pathway: Lysine degradation II
Plant Reactome R-LST-1119365

Parent pathway: Amino acid catabolism